# Inositol phosphate metabolism - Desmodus rotundus (common vampire bat)
KEGG pathway dro00562
Organism: Desmodus rotundus (common vampire bat) (Eukaryotes > Animals > Mammals > Chiroptera)
The steps and any description are KEGG's general ones. This genome's genes are matched to them by orthology.
Class: Metabolism > Carbohydrate metabolism

Inositol phosphate metabolism, PI=> PIP2 => Ins(1,4,5)P3 => Ins(1,3,4,5)P4 (module M00130, complete in this genome)
(1) 1-Phosphatidyl-D-myo-inositol => 1-Phosphatidyl-1D-myo-inositol 4-phosphate. ATP + 1-Phosphatidyl-D-myo-inositol <=> ADP + 1-Phosphatidyl-1D-myo-inositol 4-phosphate (R03361, EC 2.7.1.67). Catalysed by phosphatidylinositol 4-kinase A: PI4KA (112301661); phosphatidylinositol 4-kinase type 2: PI4K2A (112307067), PI4K2B (112316702); phosphatidylinositol 4-kinase B: PI4KB (112313509).
(2) 1-Phosphatidyl-1D-myo-inositol 4-phosphate => 1-Phosphatidyl-D-myo-inositol 4,5-bisphosphate. ATP + 1-Phosphatidyl-1D-myo-inositol 4-phosphate <=> ADP + 1-Phosphatidyl-D-myo-inositol 4,5-bisphosphate (R03469, EC 2.7.1.68). Catalysed by 1-phosphatidylinositol-4-phosphate 5-kinase: PIP5K1B (112299933), PIP5K1C (112312597), PIP5K1A (112314084); phosphatidylinositol-4-phosphate 5-kinase-like protein 1: PIP5KL1 (112306619).
(3) 1-Phosphatidyl-D-myo-inositol 4,5-bisphosphate => D-myo-Inositol 1,4,5-trisphosphate. 1-Phosphatidyl-D-myo-inositol 4,5-bisphosphate + H2O <=> D-myo-Inositol 1,4,5-trisphosphate + 1,2-Diacyl-sn-glycerol (R03435, EC 3.1.4.11). Catalysed by phosphatidylinositol phospholipase C, gamma-1: PLCG1 (112303845); phosphatidylinositol phospholipase C, delta: PLCD3 (112298878), PLCD4 (112307779), PLCD1 (112309785); phosphatidylinositol phospholipase C, beta: PLCB4 (112304122), PLCB1 (112304255), PLCB2 (112311437), PLCB3 (112317151); phosphatidylinositol phospholipase C, gamma-2: PLCG2 (112300725); phosphatidylinositol phospholipase C, epsilon: PLCE1 (112307376); phosphatidylinositol phospholipase C, zeta: PLCZ1 (112318678); phosphatidylinositol phospholipase C, eta: PLCH2 (112299623), PLCH1 (112306884).
(4) D-myo-Inositol 1,4,5-trisphosphate => 1D-myo-Inositol 1,3,4,5-tetrakisphosphate. ATP + D-myo-Inositol 1,4,5-trisphosphate <=> ADP + 1D-myo-Inositol 1,3,4,5-tetrakisphosphate (R03433, EC 2.7.1.127). Catalysed by 1D-myo-inositol-triphosphate 3-kinase: ITPKA (112311063), ITPKB (112318787), ITPKC (112320012).

Inositol phosphate metabolism, Ins(1,3,4,5)P4 => Ins(1,3,4)P3 => myo-inositol (module M00131, complete in this genome)
(1) 1D-myo-Inositol 1,3,4,5-tetrakisphosphate => 1D-myo-Inositol 1,3,4-trisphosphate. 1D-myo-Inositol 1,3,4,5-tetrakisphosphate + H2O <=> 1D-myo-Inositol 1,3,4-trisphosphate + Orthophosphate (R03430, EC 3.1.3.56). Catalysed by inositol polyphosphate 5-phosphatase INPP5A: INPP5A (112300235); inositol polyphosphate 5-phosphatase INPP5J/K: INPP5K (112308492), INPP5J (112310387).
(2) 1D-myo-Inositol 1,3,4-trisphosphate => D-myo-Inositol 3,4-bisphosphate. 1D-myo-Inositol 1,3,4-trisphosphate + H2O <=> D-myo-Inositol 3,4-bisphosphate + Orthophosphate (R03427, EC 3.1.3.57). Catalysed by inositol polyphosphate 1-phosphatase: INPP1 (112308010).
(3) D-myo-Inositol 3,4-bisphosphate => 1D-myo-Inositol 3-phosphate. D-myo-Inositol 3,4-bisphosphate + H2O <=> 1D-myo-Inositol 3-phosphate + Orthophosphate (R04372, EC 3.1.3.66). Catalysed by inositol polyphosphate-4-phosphatase: INPP4B (112312620), INPP4A (112315136).
(4) 1D-myo-Inositol 3-phosphate => myo-Inositol. 1D-myo-Inositol 3-phosphate + H2O <=> myo-Inositol + Orthophosphate (R01187, EC 3.1.3.25). Catalysed by myo-inositol-1(or 4)-monophosphatase: IMPA1 (112320835), IMPA2 (112322781).

Inositol phosphate metabolism, Ins(1,3,4)P3 => phytate (module M00132, partly present)
(1) 1D-myo-Inositol 1,3,4-trisphosphate => 1D-myo-Inositol 1,3,4,6-tetrakisphosphate. ATP + 1D-myo-Inositol 1,3,4-trisphosphate <=> ADP + 1D-myo-Inositol 1,3,4,6-tetrakisphosphate (R03429, EC 2.7.1.159). Catalysed by inositol-1,3,4-trisphosphate 5/6-kinase / inositol-tetrakisphosphate 1-kinase: ITPK1 (112311350).
(2) 1D-myo-Inositol 1,3,4,6-tetrakisphosphate => 1D-myo-Inositol 1,3,4,5,6-pentakisphosphate. ATP + 1D-myo-Inositol 1,3,4,6-tetrakisphosphate <=> ADP + 1D-myo-Inositol 1,3,4,5,6-pentakisphosphate (R03478, EC 2.7.1.140). Catalysed by inositol-polyphosphate multikinase: IPMK (112305490).
(3) 1D-myo-Inositol 1,3,4,5,6-pentakisphosphate => Phytic acid. Reaction R05202. No gene is listed for this step.

Further reactions
- 1-Phosphatidyl-D-myo-inositol => Inositol 1-phosphate. 1-Phosphatidyl-D-myo-inositol + H2O <=> Inositol 1-phosphate + 1,2-Diacyl-sn-glycerol (R03332, EC 3.1.4.11). Catalysed by phosphatidylinositol phospholipase C, gamma-1: PLCG1; phosphatidylinositol phospholipase C, delta: PLCD3, PLCD4, PLCD1; phosphatidylinositol phospholipase C, beta: PLCB4, PLCB1, PLCB2, PLCB3; phosphatidylinositol phospholipase C, gamma-2: PLCG2; phosphatidylinositol phospholipase C, epsilon: PLCE1; phosphatidylinositol phospholipase C, zeta: PLCZ1; phosphatidylinositol phospholipase C, eta: PLCH2, PLCH1.
- Inositol 1-phosphate => myo-Inositol. Inositol 1-phosphate + H2O <=> myo-Inositol + Orthophosphate (R01185, EC 3.1.3.25). Catalysed by myo-inositol-1(or 4)-monophosphatase: IMPA1, IMPA2.
- 3-Oxopropanoate => Acetyl-CoA. 3-Oxopropanoate + CoA + NAD+ <=> Acetyl-CoA + CO2 + NADH + H+ (R00705, EC 1.2.1.18, 1.2.1.27). Catalysed by malonate-semialdehyde dehydrogenase (acetylating) / methylmalonate-semialdehyde dehydrogenase: ALDH6A1 (112311314).
- 3-Oxopropanoate => Acetyl-CoA. 3-Oxopropanoate + CoA + NADP+ <=> Acetyl-CoA + CO2 + NADPH + H+ (R00706, EC 1.2.1.18). Catalysed by malonate-semialdehyde dehydrogenase (acetylating) / methylmalonate-semialdehyde dehydrogenase: ALDH6A1.
- Glycerone phosphate => D-Glyceraldehyde 3-phosphate. D-Glyceraldehyde 3-phosphate <=> Glycerone phosphate (R01015, EC 5.3.1.1). Catalysed by triosephosphate isomerase (TIM): TPI1 (112321840).
- myo-Inositol => D-Glucuronate. myo-Inositol + Oxygen <=> D-Glucuronate + H2O (R01184, EC 1.13.99.1). Catalysed by inositol oxygenase: MIOX (112321908).
- myo-Inositol => 1-Phosphatidyl-D-myo-inositol. CDP-diacylglycerol + myo-Inositol <=> CMP + 1-Phosphatidyl-D-myo-inositol (R01802, EC 2.7.8.11). Catalysed by CDP-diacylglycerol--inositol 3-phosphatidyltransferase: CDIPT (112304883).
- 1-Phosphatidyl-D-myo-inositol => 1-Phosphatidyl-1D-myo-inositol 3-phosphate. ATP + 1-Phosphatidyl-D-myo-inositol <=> ADP + 1-Phosphatidyl-1D-myo-inositol 3-phosphate (R03362, EC 2.7.1.137, 2.7.1.154). Catalysed by phosphatidylinositol 3-kinase: PIK3C3 (112322978); phosphatidylinositol-4-phosphate 3-kinase: PIK3C2A (112303229), PIK3C2B (112317971), PIK3C2G (112318462).
- 1-Phosphatidyl-1D-myo-inositol 3-phosphate => 1-Phosphatidyl-D-myo-inositol. 1-Phosphatidyl-1D-myo-inositol 3-phosphate + H2O <=> 1-Phosphatidyl-D-myo-inositol + Orthophosphate (R03363, EC 3.1.3.64, 3.1.3.67). Catalysed by myotubularin: MTM1 (112296257); phosphatidylinositol-3,4,5-trisphosphate 3-phosphatase and dual-specificity protein phosphatase PTEN: PTEN (112307354).
- Phosphatidylinositol-3,4,5-trisphosphate => 1-Phosphatidyl-D-myo-inositol 4,5-bisphosphate. Phosphatidylinositol-3,4,5-trisphosphate + H2O <=> 1-Phosphatidyl-D-myo-inositol 4,5-bisphosphate + Orthophosphate (R04513, EC 3.1.3.67). Catalysed by phosphatidylinositol-3,4,5-trisphosphate 3-phosphatase and dual-specificity protein phosphatase PTEN: PTEN.
- 1-Phosphatidyl-D-myo-inositol 4,5-bisphosphate => 1-Phosphatidyl-1D-myo-inositol 4-phosphate. 1-Phosphatidyl-D-myo-inositol 4,5-bisphosphate + H2O <=> 1-Phosphatidyl-1D-myo-inositol 4-phosphate + Orthophosphate (R04404, EC 3.1.3.36). Catalysed by inositol polyphosphate 5-phosphatase INPP5B/F: INPP5B (112299369), OCRL (112310694); inositol polyphosphate 5-phosphatase INPP5E: INPP5E (112306323); synaptojanin: SYNJ2 (112297287), SYNJ1 (112305515).
- 1-Phosphatidyl-1D-myo-inositol 4-phosphate => 1-Phosphatidyl-1D-myo-inositol 3,4-bisphosphate. ATP + 1-Phosphatidyl-1D-myo-inositol 4-phosphate <=> ADP + 1-Phosphatidyl-1D-myo-inositol 3,4-bisphosphate (R05795, EC 2.7.1.154). Catalysed by phosphatidylinositol-4-phosphate 3-kinase: PIK3C2A, PIK3C2B, PIK3C2G.
- 1-Phosphatidyl-1D-myo-inositol 3,4-bisphosphate => 1-Phosphatidyl-1D-myo-inositol 3-phosphate. 1-Phosphatidyl-1D-myo-inositol 3,4-bisphosphate + H2O <=> 1-Phosphatidyl-1D-myo-inositol 3-phosphate + Orthophosphate (R07299, EC 3.1.3.66). Catalysed by inositol polyphosphate-4-phosphatase: INPP4B, INPP4A.
- 1-Phosphatidyl-1D-myo-inositol 3-phosphate => 1-Phosphatidyl-1D-myo-inositol 3,5-bisphosphate. ATP + 1-Phosphatidyl-1D-myo-inositol 3-phosphate <=> ADP + 1-Phosphatidyl-1D-myo-inositol 3,5-bisphosphate (R05802, EC 2.7.1.150). Catalysed by 1-phosphatidylinositol-3-phosphate 5-kinase: PIKFYVE (112307670).
- 1-Phosphatidyl-1D-myo-inositol 3,5-bisphosphate => 1-Phosphatidyl-1D-myo-inositol 5-phosphate. 1-Phosphatidyl-1D-myo-inositol 3,5-bisphosphate + H2O <=> 1-Phosphatidyl-1D-myo-inositol 5-phosphate + Orthophosphate (R10928, EC 3.1.3.95). Catalysed by myotubularin: MTM1; myotubularin-related protein 1/2: MTMR1 (112296255), MTMR2 (112317510); myotubularin-related protein 3/4: MTMR3 (112310355), MTMR4 (112316312); myotubularin-related protein 6/7/8: MTMR8 (112300034), MTMR7 (112306744), MTMR6 (112323169); myotubularin-related protein 14: MTMR14 (112301138).
- 1-Phosphatidyl-1D-myo-inositol 5-phosphate => 1-Phosphatidyl-D-myo-inositol 4,5-bisphosphate. ATP + 1-Phosphatidyl-1D-myo-inositol 5-phosphate <=> ADP + 1-Phosphatidyl-D-myo-inositol 4,5-bisphosphate (R05803, EC 2.7.1.149). Catalysed by 1-phosphatidylinositol-5-phosphate 4-kinase: PIP4K2B (112316374), PIP4K2A (112319074), PIP4K2C (112319092).
- 1-Phosphatidyl-D-myo-inositol 4,5-bisphosphate => Phosphatidylinositol-3,4,5-trisphosphate. ATP + 1-Phosphatidyl-D-myo-inositol 4,5-bisphosphate <=> ADP + Phosphatidylinositol-3,4,5-trisphosphate (R04545, EC 2.7.1.153). Catalysed by phosphatidylinositol-4,5-bisphosphate 3-kinase catalytic subunit alpha/beta/delta: PIK3CD (112299448), PIK3CA (112307667), PIK3CB (112310002); phosphatidylinositol-4,5-bisphosphate 3-kinase catalytic subunit gamma: PIK3CG (112303039).
- Phosphatidylinositol-3,4,5-trisphosphate => 1-Phosphatidyl-1D-myo-inositol 3,4-bisphosphate. Phosphatidylinositol-3,4,5-trisphosphate + H2O <=> 1-Phosphatidyl-1D-myo-inositol 3,4-bisphosphate + Orthophosphate (R09827, EC 3.1.3.36, 3.1.3.86). Catalysed by inositol polyphosphate 5-phosphatase INPP5B/F: INPP5B, OCRL; phosphatidylinositol-3,4,5-trisphosphate 5-phosphatase 1: INPP5D (112307792); phosphatidylinositol-3,4,5-trisphosphate 5-phosphatase 2: INPPL1 (112315920); inositol polyphosphate 5-phosphatase INPP5E: INPP5E; synaptojanin: SYNJ2, SYNJ1.
- 1-Phosphatidyl-1D-myo-inositol 3,5-bisphosphate => 1-Phosphatidyl-1D-myo-inositol 3-phosphate. 1-Phosphatidyl-1D-myo-inositol 3,5-bisphosphate + H2O <=> 1-Phosphatidyl-1D-myo-inositol 3-phosphate + Orthophosphate (R12124, EC 3.1.3.-). Catalysed by phosphatidylinositol 3,5-bisphosphate 5-phosphatase: FIG4 (112297009).
- 1-Phosphatidyl-1D-myo-inositol 4-phosphate => 1-Phosphatidyl-D-myo-inositol. 1-Phosphatidyl-1D-myo-inositol 4-phosphate + H2O <=> 1-Phosphatidyl-D-myo-inositol + Orthophosphate (R11680, EC 3.1.3.-). Catalysed by phosphatidylinositol 4-phosphatase: SACM1L (112309527); phosphatidylinositol 4-phosphatase: INPP5F (112300438).
- D-myo-Inositol 1,4,5-trisphosphate => 1D-myo-Inositol 1,4-bisphosphate. D-myo-Inositol 1,4,5-trisphosphate + H2O <=> 1D-myo-Inositol 1,4-bisphosphate + Orthophosphate (R03394, EC 3.1.3.56). Catalysed by inositol polyphosphate 5-phosphatase INPP5A: INPP5A; inositol polyphosphate 5-phosphatase INPP5J/K: INPP5K, INPP5J.
- 1D-myo-Inositol 1,4-bisphosphate => myo-Inositol 4-phosphate. 1D-myo-Inositol 1,4-bisphosphate + H2O <=> myo-Inositol 4-phosphate + Orthophosphate (R03393, EC 3.1.3.57). Catalysed by inositol polyphosphate 1-phosphatase: INPP1.
- myo-Inositol 4-phosphate => myo-Inositol. myo-Inositol 4-phosphate + H2O <=> myo-Inositol + Orthophosphate (R01186, EC 3.1.3.25). Catalysed by myo-inositol-1(or 4)-monophosphatase: IMPA1, IMPA2.
- D-myo-Inositol 1,4,5-trisphosphate => 1D-myo-Inositol 1,4,5,6-tetrakisphosphate. ATP + D-myo-Inositol 1,4,5-trisphosphate <=> ADP + 1D-myo-Inositol 1,4,5,6-tetrakisphosphate (R05800, EC 2.7.1.151). Catalysed by inositol-polyphosphate multikinase: IPMK.
- 1D-myo-Inositol 1,4,5,6-tetrakisphosphate => 1D-myo-Inositol 1,3,4,5,6-pentakisphosphate. ATP + 1D-myo-Inositol 1,4,5,6-tetrakisphosphate <=> ADP + 1D-myo-Inositol 1,3,4,5,6-pentakisphosphate (R05801, EC 2.7.1.151). Catalysed by inositol-polyphosphate multikinase: IPMK.
- 1D-myo-Inositol 1,3,4,5-tetrakisphosphate => D-myo-Inositol 1,4,5-trisphosphate. 1D-myo-Inositol 1,3,4,5-tetrakisphosphate + H2O <=> D-myo-Inositol 1,4,5-trisphosphate + Orthophosphate (R03434, EC 3.1.3.62). Catalysed by multiple inositol-polyphosphate phosphatase / 2,3-bisphosphoglycerate 3-phosphatase: MINPP1 (112307316).
- 1D-myo-Inositol 1,3,4-trisphosphate => 1D-myo-Inositol 1,3,4,5-tetrakisphosphate. ATP + 1D-myo-Inositol 1,3,4-trisphosphate <=> ADP + 1D-myo-Inositol 1,3,4,5-tetrakisphosphate (R03428, EC 2.7.1.159). Catalysed by inositol-1,3,4-trisphosphate 5/6-kinase / inositol-tetrakisphosphate 1-kinase: ITPK1.
- Phytic acid => 1-Diphosinositol pentakisphosphate. ATP + Phytic acid <=> ADP + 1-Diphosinositol pentakisphosphate (R05799, EC 2.7.4.24). Catalysed by inositol-hexakisphosphate/diphosphoinositol-pentakisphosphate 1-kinase: PPIP5K2 (112307196), PPIP5K1 (112311288).
- 1-Diphosinositol pentakisphosphate => 1D-myo-Inositol 1,5-bis(diphosphate) 2,3,4,6-tetrakisphosphate. ATP + 1-Diphosinositol pentakisphosphate <=> ADP + 1D-myo-Inositol 1,5-bis(diphosphate) 2,3,4,6-tetrakisphosphate (R10548, EC 2.7.4.21). Catalysed by inositol-hexakisphosphate 5-kinase: IP6K3 (112302362), IP6K2 (112309572), IP6K1 (112309576).
- Phytic acid => 5-PP-InsP5. ATP + Phytic acid <=> ADP + 5-PP-InsP5 (R09087, EC 2.7.4.21). Catalysed by inositol-hexakisphosphate 5-kinase: IP6K3, IP6K2, IP6K1.
- 5-PP-InsP5 => 1D-myo-Inositol 1,5-bis(diphosphate) 2,3,4,6-tetrakisphosphate. ATP + 5-PP-InsP5 <=> ADP + 1D-myo-Inositol 1,5-bis(diphosphate) 2,3,4,6-tetrakisphosphate (R08964, EC 2.7.4.24). Catalysed by inositol-hexakisphosphate/diphosphoinositol-pentakisphosphate 1-kinase: PPIP5K2, PPIP5K1.
- D-myo-Inositol 1,3-bisphosphate => Inositol 1-phosphate. D-myo-Inositol 1,3-bisphosphate + H2O <=> Inositol 1-phosphate + Orthophosphate (R03330, EC 3.1.3.64). Catalysed by myotubularin: MTM1.
- 1D-myo-Inositol 3,4,5,6-tetrakisphosphate <=> 1D-myo-Inositol 1,3,4,5,6-pentakisphosphate. ATP + 1D-myo-Inositol 3,4,5,6-tetrakisphosphate <=> ADP + 1D-myo-Inositol 1,3,4,5,6-pentakisphosphate (R03479, EC 2.7.1.134). Catalysed by inositol-1,3,4-trisphosphate 5/6-kinase / inositol-tetrakisphosphate 1-kinase: ITPK1.
- D-Glucose 6-phosphate <=> 1D-myo-Inositol 3-phosphate (R07324, EC 5.5.1.4). Catalysed by myo-inositol-1-phosphate synthase: ISYNA1 (112305178).

Modules complete in this genome
- Inositol phosphate metabolism, PI=> PIP2 => Ins(1,4,5)P3 => Ins(1,3,4,5)P4 (M00130)
- Inositol phosphate metabolism, Ins(1,3,4,5)P4 => Ins(1,3,4)P3 => myo-inositol (M00131)
